Transport, periplasmatic in Bacteroides salanitronis DSM 18170 (part 2 of 3)
Subsystem of AGORA2 Bacteroides salanitronis DSM 18170, a genome-scale metabolic model of Bacteroides salanitronis DSM 18170, version 2.01. It holds 574 reactions.

reaction | equation | compartment | EC | gene rule | PMID
CYSt2rpp: L-cysteine reversible transport via proton symport, periplasmatic | L-cysteine [periplasm] + H+ [periplasm] <=> L-cysteine [cytosol] + H+ [cytosol] | several | - | - | -
CYTDtex: Cytidine diffusion extracellular to periplasm | Cytidine [extracellular space] <=> Cytidine [periplasm] | several | - | - | -
CYTDt2rpp: Cytidine Transport in via Proton Symport, Reversible, periplasmatic | Cytidine [periplasm] + H+ [periplasm] <=> Cytidine [cytosol] + H+ [cytosol] | several | - | - | -
DAA_GLCtex: Deaminated Amiodarone Glucuronide (M14) diffusion extracellular to periplasm | Deaminated Amiodarone Glucuronide (M14) [extracellular space] <=> Deaminated Amiodarone Glucuronide (M14) [periplasm] | several | - | - | -
DAAtex: Deaminated Amiodarone (M5) diffusion extracellular to periplasm | Deaminated Amiodarone (M5) [extracellular space] <=> Deaminated Amiodarone (M5) [periplasm] | several | - | - | -
DAD_2tex: 2-deoxyadenosine diffusion extracellular to periplasm | 2-deoxyadenosine [extracellular space] <=> 2-deoxyadenosine [periplasm] | several | - | - | -
DADNt2rpp: deoxyadenosine transport in via proton symport reversible, periplasmatic | 2-deoxyadenosine [periplasm] + H+ [periplasm] <=> 2-deoxyadenosine [cytosol] + H+ [cytosol] | several | - | - | -
DCF_GLCtex: Diclofenac Acyl Glucuronide diffusion extracellular to periplasm | Diclofenac Acyl Glucuronide [extracellular space] <=> Diclofenac Acyl Glucuronide [periplasm] | several | - | - | -
DCFtex: Diclofenac diffusion extracellular to periplasm | Diclofenac [extracellular space] <=> Diclofenac [periplasm] | several | - | - | -
DCYTtex: Deoxycytidine diffusion extracellular to periplasm | Deoxycytidine [extracellular space] <=> Deoxycytidine [periplasm] | several | - | - | -
DCYTt2rpp: deoxycytidine transport in via proton symport reversible, periplasmatic | Deoxycytidine [periplasm] + H+ [periplasm] <=> Deoxycytidine [cytosol] + H+ [cytosol] | several | - | - | -
DDEA_GLCtex: Di-N-Desethylamiodarone Glucuronide Conjugate (DDEA_Glc)  diffusion extracellular to periplasm | Di-N-Desethylamiodarone Glucuronide Conjugate (DDEA_Glc) [extracellular space] <=> Di-N-Desethylamiodarone Glucuronide Conjugate (DDEA_Glc) [periplasm] | several | - | - | -
DDEAtex: Di-N-Desethylamiodarone (DDEA)  diffusion extracellular to periplasm | Di-N-Desethylamiodarone (DDEA) [extracellular space] <=> Di-N-Desethylamiodarone (DDEA) [periplasm] | several | - | - | -
DES_ASTZL_GLCtex: Desmethylastemozole Glucuronide diffusion extracellular to periplasm | Desmethylastemozole Glucuronide [extracellular space] <=> Desmethylastemozole Glucuronide [periplasm] | several | - | - | -
DES_ASTZLtex: Desmethylastemizole diffusion extracellular to periplasm | Desmethylastemizole [extracellular space] <=> Desmethylastemizole [periplasm] | several | - | - | -
DFDCYTDtex: Gemcitabine diffusion extracellular to periplasm | Gemcitabine [extracellular space] <=> Gemcitabine [periplasm] | several | - | - | -
DFDCYTDabcpp: Gemcitabine (2,2-difluorodeoxycytidine) Purine nucleoside ABC transporter, periplasmatic | ATP [cytosol] + Gemcitabine [periplasm] + H2O [cytosol] => ADP [cytosol] + Gemcitabine [cytosol] + H+ [cytosol] + phosphate [cytosol] | several | - | - | -
DFDURItepp: 2,2-Difluorodeoxyuridine export, periplasmatic | 2,2-Difluorodeoxyuridine [cytosol] => 2,2-Difluorodeoxyuridine [periplasm] | several | - | - | -
DFDURItex: 2,2-Difluorodeoxyuridine diffusion extracellular to periplasm | 2,2-Difluorodeoxyuridine [extracellular space] <=> 2,2-Difluorodeoxyuridine [periplasm] | several | - | - | -
DGCHOLtex: glycochenodeoxycholate diffusion extracellular to periplasm | glycochenodeoxycholate [extracellular space] <=> glycochenodeoxycholate [periplasm] | several | - | - | -
DGSNtex: Deoxyguanosine diffusion extracellular to periplasm | Deoxyguanosine [extracellular space] <=> Deoxyguanosine [periplasm] | several | - | - | -
DGSNt2pp: deoxyguanosine transport in via proton symport, periplasmatic | Deoxyguanosine [periplasm] + H+ [periplasm] => Deoxyguanosine [cytosol] + H+ [cytosol] | several | - | - | -
DIGOXIN_GLCtex: Digoxin 16-Glucuronide diffusion extracellular to periplasm | Digoxin 16-Glucuronide [extracellular space] <=> Digoxin 16-Glucuronide [periplasm] | several | - | - | -
DIGOXINtex: Digoxin diffusion extracellular to periplasm | Digoxin [extracellular space] <=> Digoxin [periplasm] | several | - | - | -
DINtex: Deoxyinosine diffusion extracellular to periplasm | Deoxyinosine [extracellular space] <=> Deoxyinosine [periplasm] | several | - | - | -
DINSt2pp: deoxyinosine transport in via proton symport, periplasmatic | Deoxyinosine [periplasm] + H+ [periplasm] => Deoxyinosine [cytosol] + H+ [cytosol] | several | - | - | -
DLB_GLCtex: Deleobuvir Glucuronide diffusion extracellular to periplasm | Deleobuvir Glucuronide [extracellular space] <=> Deleobuvir Glucuronide [periplasm] | several | - | - | -
DLBtex: Deleobuvir diffusion extracellular to periplasm | Deleobuvir [extracellular space] <=> Deleobuvir [periplasm] | several | - | - | -
DNPZ_5DEStex: 5-O-Desmethyl Donepezil diffusion extracellular to periplasm | 5-O-Desmethyl Donepezil [extracellular space] <=> 5-O-Desmethyl Donepezil [periplasm] | several | - | - | -
DNPZ_6DEStex: 6-O-Desmethyldonepezil diffusion extracellular to periplasm | 6-O-Desmethyldonepezil [extracellular space] <=> 6-O-Desmethyldonepezil [periplasm] | several | - | - | -
DNPZ_M11tex: Donepezil Metabolite M11 diffusion extracellular to periplasm | Donepezil Metabolite M11 [extracellular space] <=> Donepezil Metabolite M11 [periplasm] | several | - | - | -
DNPZ_M12tex: Donepezil Metabolite M12 diffusion extracellular to periplasm | Donepezil Metabolite M12 [extracellular space] <=> Donepezil Metabolite M12 [periplasm] | several | - | - | -
DNPZ_M13tex: Donepezil Metabolite M13 diffusion extracellular to periplasm | Donepezil Metabolite M13 [extracellular space] <=> Donepezil Metabolite M13 [periplasm] | several | - | - | -
DNPZ_M14tex: Donepezil Metabolite M14 diffusion extracellular to periplasm | Donepezil Metabolite M14 [extracellular space] <=> Donepezil Metabolite M14 [periplasm] | several | - | - | -
DNPZ_M9tex: Donepezil Metabolite M9 diffusion extracellular to periplasm | Donepezil Metabolite M9 [extracellular space] <=> Donepezil Metabolite M9 [periplasm] | several | - | - | -
DOH_ETR_GLCtex: Etravarine Dihydroxylated Glucuronide diffusion extracellular to periplasm | Etravarine Dihydroxylated Glucuronide [extracellular space] <=> Etravarine Dihydroxylated Glucuronide [periplasm] | several | - | - | -
DOH_ETRtex: Etravarine Dihydroxylated (M4, M5, M6) diffusion extracellular to periplasm | Etravarine Dihydroxylated (M4, M5, M6) [extracellular space] <=> Etravarine Dihydroxylated (M4, M5, M6) [periplasm] | several | - | - | -
DOH_VCZ_GLCtex: Dihydroxyvoriconazole Glucuronide diffusion extracellular to periplasm | Dihydroxyvoriconazole Glucuronide [extracellular space] <=> Dihydroxyvoriconazole Glucuronide [periplasm] | several | - | - | -
DOH_VCZtex: Dihydroxyvoriconazole diffusion extracellular to periplasm | Dihydroxyvoriconazole [extracellular space] <=> Dihydroxyvoriconazole [periplasm] | several | - | - | -
DURItex: Deoxyuridine diffusion extracellular to periplasm | Deoxyuridine [extracellular space] <=> Deoxyuridine [periplasm] | several | - | - | -
DURIt2pp: deoxyuridine transport in via proton symport, periplasmatic | Deoxyuridine [periplasm] + H+ [periplasm] => Deoxyuridine [cytosol] + H+ [cytosol] | several | - | - | -
DXO_GLCtex: Dextrorphan O-Glucuronide diffusion extracellular to periplasm | Dextrorphan O-Glucuronide [extracellular space] <=> Dextrorphan O-Glucuronide [periplasm] | several | - | - | -
DXOtex: Dextrorphan diffusion extracellular to periplasm | Dextrorphan [extracellular space] <=> Dextrorphan [periplasm] | several | - | - | -
EFV_GLCtex: Efavirenz Glucuronide diffusion extracellular to periplasm | Efavirenz Glucuronide [extracellular space] <=> Efavirenz Glucuronide [periplasm] | several | - | - | -
EFVtex: Efavirenz diffusion extracellular to periplasm | Efavirenz [extracellular space] <=> Efavirenz [periplasm] | several | - | - | -
ELTR_GLCtex: Eltrombopag Glucuronide (M2) diffusion extracellular to periplasm | Eltrombopag Glucuronide (M2) [extracellular space] <=> Eltrombopag Glucuronide (M2) [periplasm] | several | - | - | -
ELTR_M3tex: Eltrombopag M3 (Glucuronide Conjugate) diffusion extracellular to periplasm | Eltrombopag M3 (Glucuronide Conjugate) [extracellular space] <=> Eltrombopag M3 (Glucuronide Conjugate) [periplasm] | several | - | - | -
ELTR_M4tex: Eltrombopag M4 (Glucuronide Conjugate) diffusion extracellular to periplasm | Eltrombopag M4 (Glucuronide Conjugate) [extracellular space] <=> Eltrombopag M4 (Glucuronide Conjugate) [periplasm] | several | - | - | -
ELTRtex: Eltrombopag diffusion extracellular to periplasm | Eltrombopag [extracellular space] <=> Eltrombopag [periplasm] | several | - | - | -
ESTRADIOLGLCtex: 17beta-estradiol 3-glucosiduronic acid diffusion extracellular to periplasm | 17beta-estradiol 3-glucosiduronic acid [extracellular space] <=> 17beta-estradiol 3-glucosiduronic acid [periplasm] | several | - | - | -
ESTRADIOLtex: estradiol diffusion extracellular to periplasm | Estradiol c [extracellular space] <=> Estradiol c [periplasm] | several | - | - | -
ESTRIOLGLCtex: 16-Glucuronide-estriol diffusion extracellular to periplasm | 16-Glucuronide-estriol [extracellular space] <=> 16-Glucuronide-estriol [periplasm] | several | - | - | -
ESTRIOLtex: estriol diffusion extracellular to periplasm | Estriol c [extracellular space] <=> Estriol c [periplasm] | several | - | - | -
ESTRONEGLCtex: estrone 3-glucosiduronic acid diffusion extracellular to periplasm | estrone 3-glucosiduronic acid [extracellular space] <=> estrone 3-glucosiduronic acid [periplasm] | several | - | - | -
ESTRONEtex: estrone diffusion extracellular to periplasm | Estrone cytosol [extracellular space] <=> Estrone cytosol [periplasm] | several | - | - | -
EZTMB_GLCtex: Ezetimibe Glucuronide diffusion extracellular to periplasm | Ezetimibe Glucuronide [extracellular space] <=> Ezetimibe Glucuronide [periplasm] | several | - | - | -
EZTMBtex: Ezetimibe diffusion extracellular to periplasm | Ezetimibe [extracellular space] <=> Ezetimibe [periplasm] | several | - | - | -
FE2tex: Fe2+ diffusion extracellular to periplasm | Fe2+ [extracellular space] <=> Fe2+ [periplasm] | several | - | - | -
FE2abcpp: iron (II) transport via ABC system, periplasmatic | ATP [cytosol] + Fe2+ [periplasm] + H2O [cytosol] => ADP [cytosol] + Fe2+ [cytosol] + H+ [cytosol] + phosphate [cytosol] | several | - | - | -
FE3tex: Fe3+ diffusion extracellular to periplasm | Fe3+ [extracellular space] <=> Fe3+ [periplasm] | several | - | - | -
FE3abcpp: iron (III) transport via ABC system, periplasmatic | ATP [cytosol] + Fe3+ [periplasm] + H2O [cytosol] => ADP [cytosol] + Fe3+ [cytosol] + H+ [cytosol] + phosphate [cytosol] | several | 3.6.3.30 | - | -
FOLtex: Folate diffusion extracellular to periplasm | Folate [extracellular space] <=> Folate [periplasm] | several | - | - | -
FOLabcpp: Folate transport via ECF transporter, periplasmatic | ATP [cytosol] + Folate [periplasm] + H2O [cytosol] => ADP [cytosol] + Folate [cytosol] + H+ [cytosol] + phosphate [cytosol] | several | - | - | -
FORtex: Formate diffusion extracellular to periplasm | Formate [extracellular space] <=> Formate [periplasm] | several | - | - | -
FORtpp: formate transport via diffusion, periplasmatic | Formate [periplasm] <=> Formate [cytosol] | several | - | - | -
FRUtex: D-Fructose diffusion extracellular to periplasm | D-Fructose [extracellular space] <=> D-Fructose [periplasm] | several | - | - | -
FUMtex: Fumarate diffusion extracellular to periplasm | Fumarate [extracellular space] <=> Fumarate [periplasm] | several | - | - | -
FUMt2pp: fumarate irreversible transport via symport, periplasmatic | Fumarate [periplasm] + H+ [periplasm] => Fumarate [cytosol] + H+ [cytosol] | several | - | - | -
FVSGLUCtex: fluvstatin-glucuronide diffusion extracellular to periplasm | fluvstatin-glucuronide [extracellular space] <=> fluvstatin-glucuronide [periplasm] | several | - | - | -
FVSTETGLUtex: des-isopropyl-dihydro-fluvastatin-tetranor-glucuronide diffusion extracellular to periplasm | des-isopropyl-dihydro-fluvastatin-tetranor-glucuronide [extracellular space] <=> des-isopropyl-dihydro-fluvastatin-tetranor-glucuronide [periplasm] | several | - | - | -
FVSTETtex: des-isopropyl-dihydro-fluvastatin-tetranor diffusion extracellular to periplasm | des-isopropyl-dihydro-fluvastatin-tetranor [extracellular space] <=> des-isopropyl-dihydro-fluvastatin-tetranor [periplasm] | several | - | - | -
FVStex: fluvastatin diffusion extracellular to periplasm | fluvastatin [extracellular space] <=> fluvastatin [periplasm] | several | - | - | -
GALTtex: galactitol diffusion extracellular to periplasm | galactitol [extracellular space] <=> galactitol [periplasm] | several | - | - | -
GALTptspp: Galactitol transport via PEP:Pyr PTS, periplasmatic | galactitol [periplasm] + Phosphoenolpyruvate [cytosol] => Galactitol 1-phosphate [cytosol] + Pyruvate [cytosol] | several | - | - | -
PYRt2rpp: Transport of Pyruvate Reversible via Proton Symport, periplasmatic | H+ [periplasm] + Pyruvate [periplasm] <=> H+ [cytosol] + Pyruvate [cytosol] | several | - | - | -
GALURt2rpp: galacturonate transport in via proton symport, periplasmatic | D-Galacturonate [cytosol] + H+ [cytosol] <=> D-Galacturonate [periplasm] + H+ [periplasm] | several | - | - | -
GALURtex: D-Galacturonate diffusion extracellular to periplasm | D-Galacturonate [extracellular space] <=> D-Galacturonate [periplasm] | several | - | - | -
GALtex: D-Galactose diffusion extracellular to periplasm | D-Galactose [extracellular space] <=> D-Galactose [periplasm] | several | - | - | -
GALt1rpp: Galactose Transport (Uniport), periplasmatic | D-Galactose [periplasm] <=> D-Galactose [cytosol] | several | - | - | -
GCHOLAtex: Glycocholate diffusion extracellular to periplasm | glycocholate [extracellular space] <=> glycocholate [periplasm] | several | - | - | -
GLC3MEACPtex: glucuronide-conjugate of 3-methoxy-acetaminophen diffusion extracellular to periplasm | glucuronide-conjugate of 3-methoxy-acetaminophen [extracellular space] <=> glucuronide-conjugate of 3-methoxy-acetaminophen [periplasm] | several | - | - | -
GLCURtex: D-glucuronate diffusion extracellular to periplasm | D-glucuronate [extracellular space] <=> D-glucuronate [periplasm] | several | - | - | -
GLCURt2rpp: glucuronate transport in via proton symport, periplasmatic | D-glucuronate [periplasm] + H+ [periplasm] <=> D-glucuronate [cytosol] + H+ [cytosol] | several | - | - | -
GLC_Dtex: D-glucose diffusion extracellular to periplasm | D-glucose [extracellular space] <=> D-glucose [periplasm] | several | - | - | -
GLCabcpp: D-glucose transport via ABC system, periplasmatic | ATP [cytosol] + D-glucose [periplasm] + H2O [cytosol] => ADP [cytosol] + D-glucose [cytosol] + H+ [cytosol] + phosphate [cytosol] | several | 3.6.3.17 | - | -
GLN_Ltex: L-glutamine diffusion extracellular to periplasm | L-glutamine [extracellular space] <=> L-glutamine [periplasm] | several | - | - | -
GLNt2rpp: L-glutamine reversible transport via proton symport, periplasmatic | L-glutamine [periplasm] + H+ [periplasm] <=> L-glutamine [cytosol] + H+ [cytosol] | several | - | - | -
GLTMN_GLCtex: Galantamine Glucuronide diffusion extracellular to periplasm | Galantamine Glucuronide [extracellular space] <=> Galantamine Glucuronide [periplasm] | several | - | - | -
GLTMNtex: Galantamine diffusion extracellular to periplasm | Galantamine [extracellular space] <=> Galantamine [periplasm] | several | - | - | -
GLU_Ltex: L-glutamate diffusion extracellular to periplasm | L-glutamate [extracellular space] <=> L-glutamate [periplasm] | several | - | - | -
GLUt2rpp: L-glutamate transport via proton symport, reversible, periplasmatic | L-glutamate [periplasm] + H+ [periplasm] <=> L-glutamate [cytosol] + H+ [cytosol] | several | - | - | -
GLYCtex: Glycerol diffusion extracellular to periplasm | Glycerol [extracellular space] <=> Glycerol [periplasm] | several | - | - | -
GLYCtpp: Glycerol Transport via Channel, periplasmatic | Glycerol [cytosol] <=> Glycerol [periplasm] | several | - | - | -
GLYtex: Glycine diffusion extracellular to periplasm | Glycine [extracellular space] <=> Glycine [periplasm] | several | - | - | -
GMFL_GLCtex: Gemfibrozil 1-O-Beta-Glucuronide diffusion extracellular to periplasm | Gemfibrozil 1-O-Beta-Glucuronide [extracellular space] <=> Gemfibrozil 1-O-Beta-Glucuronide [periplasm] | several | - | - | -
GMFL_MIII_GLCtex: M3 Glucuronide diffusion extracellular to periplasm | M3 Glucuronide [extracellular space] <=> M3 Glucuronide [periplasm] | several | - | - | -
GMFL_MIIItex: Gemfibrozil M3 (Benzoic Acid Metabolite) diffusion extracellular to periplasm | Gemfibrozil M3 (Benzoic Acid Metabolite) [extracellular space] <=> Gemfibrozil M3 (Benzoic Acid Metabolite) [periplasm] | several | - | - | -
GMFL_MII_GLCtex: M2 Glucuronide diffusion extracellular to periplasm | M2 Glucuronide [extracellular space] <=> M2 Glucuronide [periplasm] | several | - | - | -
GMFL_MIItex: Gemfibrozil M2 (Benzyl Alcohol Metabolite) diffusion extracellular to periplasm | Gemfibrozil M2 (Benzyl Alcohol Metabolite) [extracellular space] <=> Gemfibrozil M2 (Benzyl Alcohol Metabolite) [periplasm] | several | - | - | -
GMFL_MI_GLCtex: M1 Glucuronide diffusion extracellular to periplasm | M1 Glucuronide [extracellular space] <=> M1 Glucuronide [periplasm] | several | - | - | -
GMFL_MItex: Gemfibrozil M1 (4-Ring Hydroxylated Metabolite) diffusion extracellular to periplasm | Gemfibrozil M1 (4-Ring Hydroxylated Metabolite) [extracellular space] <=> Gemfibrozil M1 (4-Ring Hydroxylated Metabolite) [periplasm] | several | - | - | -
GMFLtex: Gemfibrozil diffusion extracellular to periplasm | Gemfibrozil [extracellular space] <=> Gemfibrozil [periplasm] | several | - | - | -
GSNtex: Guanosine diffusion extracellular to periplasm | Guanosine [extracellular space] <=> Guanosine [periplasm] | several | - | - | -
GSNt2rpp: Guanosine Transport in via Proton Symport Reversible, periplasmatic | Guanosine [periplasm] + H+ [periplasm] <=> Guanosine [cytosol] + H+ [cytosol] | several | - | - | -
GTACMPtex: glucuronide-thiomethyl-acetaminophen conjugate diffusion extracellular to periplasm | glucuronide-thiomethyl-acetaminophen conjugate [extracellular space] <=> glucuronide-thiomethyl-acetaminophen conjugate [periplasm] | several | - | - | -
GTHOXtex: Oxidized glutathione diffusion extracellular to periplasm | Oxidized glutathione [extracellular space] <=> Oxidized glutathione [periplasm] | several | - | - | -
GTHOXti3pp: oxidized glutathione irreversible uniport, periplasmatic | Oxidized glutathione [periplasm] => Oxidized glutathione [cytosol] | several | - | - | -
GUAtex: Guanine diffusion extracellular to periplasm | Guanine [extracellular space] <=> Guanine [periplasm] | several | - | - | -
GUAt2pp: guanine transport in via proton symport, periplasmatic | Guanine [periplasm] + H+ [periplasm] => Guanine [cytosol] + H+ [cytosol] | several | - | - | -
H2Otex: Water diffusion extracellular to periplasm | H2O [extracellular space] <=> H2O [periplasm] | several | - | - | -
H2Otpp: H2O Transport via Diffusion, periplasmatic | H2O [periplasm] <=> H2O [cytosol] | several | - | - | -
HG2abcpp: Mercury (Hg+2) ABC transporter, periplasmatic | ATP [cytosol] + H2O [cytosol] + Hg2+ [cytosol] => ADP [cytosol] + H+ [cytosol] + Hg2+ [periplasm] + phosphate [cytosol] | several | - | - | -
HG2tex: Hg2+ diffusion extracellular to periplasm | Hg2+ [extracellular space] <=> Hg2+ [periplasm] | several | - | - | -
HIS_Ltex: L-histidine diffusion extracellular to periplasm | L-histidine [extracellular space] <=> L-histidine [periplasm] | several | - | - | -
HISt2rpp: L-histidine reversible transport via proton symport, periplasmatic | H+ [periplasm] + L-histidine [periplasm] <=> H+ [cytosol] + L-histidine [cytosol] | several | - | - | -
HST_37_DIGLCtex: Hesperetin 3,7-Diglucuronide diffusion extracellular to periplasm | Hesperetin 3,7-Diglucuronide [extracellular space] <=> Hesperetin 3,7-Diglucuronide [periplasm] | several | - | - | -
HST_3GLC_7Stex: Hesperetin 3-O-Glucuronide 7-Sulfate diffusion extracellular to periplasm | Hesperetin 3-O-Glucuronide 7-Sulfate [extracellular space] <=> Hesperetin 3-O-Glucuronide 7-Sulfate [periplasm] | several | - | - | -
HST_3_GLCtex: Hesperetin 3-O-Glucuronide (Aglycone Of Hesperidin) diffusion extracellular to periplasm | Hesperetin 3-O-Glucuronide (Aglycone Of Hesperidin) [extracellular space] <=> Hesperetin 3-O-Glucuronide (Aglycone Of Hesperidin) [periplasm] | several | - | - | -
HST_3_Stex: Hesperetin 3-O-Sulfate diffusion extracellular to periplasm | Hesperetin 3-O-Sulfate [extracellular space] <=> Hesperetin 3-O-Sulfate [periplasm] | several | - | - | -
HST_7GLC_3Stex: Hesperetin 7-O-Glucuronide 3-Sulfate diffusion extracellular to periplasm | Hesperetin 7-O-Glucuronide 3-Sulfate [extracellular space] <=> Hesperetin 7-O-Glucuronide 3-Sulfate [periplasm] | several | - | - | -
HST_7_GLCtex: Hesperetin 7-O-Glucuronide (Aglycone Of Hesperidin) diffusion extracellular to periplasm | Hesperetin 7-O-Glucuronide (Aglycone Of Hesperidin) [extracellular space] <=> Hesperetin 7-O-Glucuronide (Aglycone Of Hesperidin) [periplasm] | several | - | - | -
HST_7_Stex: Hesperetin 7-O-Sulfate diffusion extracellular to periplasm | Hesperetin 7-O-Sulfate [extracellular space] <=> Hesperetin 7-O-Sulfate [periplasm] | several | - | - | -
HSTtex: Hesperetin diffusion extracellular to periplasm | Hesperetin [extracellular space] <=> Hesperetin [periplasm] | several | - | - | -
HXANtex: Hypoxanthine diffusion extracellular to periplasm | Hypoxanthine [extracellular space] <=> Hypoxanthine [periplasm] | several | - | - | -
HYXNtpp: Hypoxanthine Transport, periplasmatic | Hypoxanthine [periplasm] <=> Hypoxanthine [cytosol] | several | - | - | -
Htex: proton diffusion extracellular to periplasm | H+ [extracellular space] <=> H+ [periplasm] | several | - | - | -
IBUPGLUCtex: ibuprofen acyl glucuronide diffusion extracellular to periplasm | ibuprofen acyl glucuronide [extracellular space] <=> ibuprofen acyl glucuronide [periplasm] | several | - | - | -
IBUP_Stex: ibuprofen-S diffusion extracellular to periplasm | ibuprofen-S [extracellular space] <=> ibuprofen-S [periplasm] | several | - | - | -
ILE_Ltex: L-isoleucine diffusion extracellular to periplasm | L-isoleucine [extracellular space] <=> L-isoleucine [periplasm] | several | - | - | -
ILEt2rpp: L-isoleucine reversible transport via proton symport, periplasmatic | H+ [periplasm] + L-isoleucine [periplasm] <=> H+ [cytosol] + L-isoleucine [cytosol] | several | - | - | -
IMN_GLCtex: Indomethacin Glucuronide diffusion extracellular to periplasm | Indomethacin Glucuronide [extracellular space] <=> Indomethacin Glucuronide [periplasm] | several | - | - | -
IMNtex: Indomethacin diffusion extracellular to periplasm | Indomethacin [extracellular space] <=> Indomethacin [periplasm] | several | - | - | -
INStex: Inosine diffusion extracellular to periplasm | Inosine [extracellular space] <=> Inosine [periplasm] | several | - | - | -
INSt2pp: Inosine Transport in via Proton Symport, Reversible, periplasmatic | H+ [periplasm] + Inosine [periplasm] <=> H+ [cytosol] + Inosine [cytosol] | several | - | - | -
INV_M1tex: Indanyl Glucuronide M1 diffusion extracellular to periplasm | Indanyl Glucuronide M1 [extracellular space] <=> Indanyl Glucuronide M1 [periplasm] | several | - | - | -
INVtex: Indinavir diffusion extracellular to periplasm | Indinavir [extracellular space] <=> Indinavir [periplasm] | several | - | - | -
ISOCAPRtex: Isocaproate diffusion extracellular to periplasm | Isocaproate [extracellular space] <=> Isocaproate [periplasm] | several | - | - | -
ISOCAPRt2rpp: Isocaproate transport via proton symport, periplasmatic | H+ [periplasm] + Isocaproate [periplasm] <=> H+ [cytosol] + Isocaproate [cytosol] | several | - | - | -
ISOSORBIDE_5MN_GLCtex: Isosorbide 5-Mononitrate 2-Beta-D-Glucuronide diffusion extracellular to periplasm | Isosorbide 5-Mononitrate 2-Beta-D-Glucuronide [extracellular space] <=> Isosorbide 5-Mononitrate 2-Beta-D-Glucuronide [periplasm] | several | - | - | -
ISOSORBIDE_5MNtex: Isosorbide 5-Mononitrate  diffusion extracellular to periplasm | Isosorbide 5-Mononitrate [extracellular space] <=> Isosorbide 5-Mononitrate [periplasm] | several | - | - | -
ISOVALtex: Isovalerate, 3-Methylbutanoate diffusion extracellular to periplasm | Isovalerate, 3-Methylbutanoate [extracellular space] <=> Isovalerate, 3-Methylbutanoate [periplasm] | several | - | - | -
ISOVALt2rpp: Isovalerate transport via proton symport, periplasmatic | H+ [periplasm] + Isovalerate, 3-Methylbutanoate [periplasm] <=> H+ [cytosol] + Isovalerate, 3-Methylbutanoate [cytosol] | several | - | - | -
KPROFEN_GLCtex: Ketoprofen Glucuronide diffusion extracellular to periplasm | Ketoprofen Glucuronide [extracellular space] <=> Ketoprofen Glucuronide [periplasm] | several | - | - | -
KPROFENtex: Ketoprofen (2-(3-Benzoylphenyl)Propionic Acid) diffusion extracellular to periplasm | Ketoprofen (2-(3-Benzoylphenyl)Propionic Acid) [extracellular space] <=> Ketoprofen (2-(3-Benzoylphenyl)Propionic Acid) [periplasm] | several | - | - | -
LACTLtex: Lactulose diffusion extracellular to periplasm | Lactulose [extracellular space] <=> Lactulose [periplasm] | several | - | - | -
LACTLtpp: Lactulose transport via proton symport, periplasmatic | H+ [periplasm] + Lactulose [periplasm] <=> H+ [cytosol] + Lactulose [cytosol] | several | - | - | -
LAC_Ltex: L-lactate diffusion extracellular to periplasm | L-lactate [extracellular space] <=> L-lactate [periplasm] | several | - | - | -
L_LACt2pp: L-lactate reversible transport via proton symport irreversible, periplasmatic | H+ [periplasm] + L-lactate [periplasm] => H+ [cytosol] + L-lactate [cytosol] | several | - | - | -
LCTStex: Lactose diffusion extracellular to periplasm | Lactose [extracellular space] <=> Lactose [periplasm] | several | - | - | -
LCTSabcpp: lactose transport via ABC system (import), periplasmatic | ATP [cytosol] + H2O [cytosol] + Lactose [periplasm] => ADP [cytosol] + H+ [cytosol] + Lactose [cytosol] + phosphate [cytosol] | several | - | - | -
LEU_Ltex: L-leucine diffusion extracellular to periplasm | L-leucine [extracellular space] <=> L-leucine [periplasm] | several | - | - | -
LEUt2rpp: L-leucine reversible transport via proton symport, periplasmatic | H+ [periplasm] + L-leucine [periplasm] <=> H+ [cytosol] + L-leucine [cytosol] | several | - | - | -
LST4EXPtex: Losartan-E3174/ losartan-M6 diffusion extracellular to periplasm | Losartan-E3174/ losartan-M6 [extracellular space] <=> Losartan-E3174/ losartan-M6 [periplasm] | several | - | - | -
LSTN1GLUCtex: Losartan-N1-glucuronide diffusion extracellular to periplasm | Losartan-N1-glucuronide [extracellular space] <=> Losartan-N1-glucuronide [periplasm] | several | - | - | -
LSTNM4tex: Losartan-M4 (glucuronide derivative) diffusion extracellular to periplasm | Losartan-M4 (glucuronide derivative) [extracellular space] <=> Losartan-M4 (glucuronide derivative) [periplasm] | several | - | - | -
LSTNM7tex: Losartan-N2-glucuronide / Losartan-M7 diffusion extracellular to periplasm | Losartan-N2-glucuronide / Losartan-M7 [extracellular space] <=> Losartan-N2-glucuronide / Losartan-M7 [periplasm] | several | - | - | -
LSTNtex: Losartan diffusion extracellular to periplasm | Losartan [extracellular space] <=> Losartan [periplasm] | several | - | - | -
LYS_Ltex: L-lysine diffusion extracellular to periplasm | L-lysine [extracellular space] <=> L-lysine [periplasm] | several | - | - | -
LYSt3rpp: L-lysine transport out via proton antiport reversible, periplasmatic | H+ [periplasm] + L-lysine [cytosol] <=> H+ [cytosol] + L-lysine [periplasm] | several | - | - | -
MALTtex: Maltose diffusion extracellular to periplasm | Maltose [extracellular space] <=> Maltose [periplasm] | several | - | - | -
MALTabcpp: maltose transport via ABC system, periplasmatic | ATP [cytosol] + H2O [cytosol] + Maltose [periplasm] => ADP [cytosol] + H+ [cytosol] + Maltose [cytosol] + phosphate [cytosol] | several | 3.6.3.19 | - | -
MANTRtex: mannotriose (beta-1,4) diffusion extracellular to periplasm | mannotriose (beta-1,4) [extracellular space] <=> mannotriose (beta-1,4) [periplasm] | several | - | - | -
MANTRabcpp: mannotriose transport via ABC transporter, periplasmatic | ATP [cytosol] + H2O [cytosol] + mannotriose (beta-1,4) [periplasm] => ADP [cytosol] + H+ [cytosol] + mannotriose (beta-1,4) [cytosol] + phosphate [cytosol] | several | - | - | -
MANtex: D-Mannose diffusion extracellular to periplasm | D-Mannose [extracellular space] <=> D-Mannose [periplasm] | several | - | - | -
MANabcpp: mannose transport via ABC transporter, periplasmatic | ATP [cytosol] + H2O [cytosol] + D-Mannose [periplasm] => ADP [cytosol] + H+ [cytosol] + D-Mannose [cytosol] + phosphate [cytosol] | several | - | - | -
MDZGLCtex: Midazolam-Glucuronide diffusion extracellular to periplasm | Midazolam-Glucuronide [extracellular space] <=> Midazolam-Glucuronide [periplasm] | several | - | - | -
MDZ_GLCtex: Midazolam Glucuronide diffusion extracellular to periplasm | Midazolam Glucuronide [extracellular space] <=> Midazolam Glucuronide [periplasm] | several | - | - | -
MDZtex: Midazolam diffusion extracellular to periplasm | Midazolam [extracellular space] <=> Midazolam [periplasm] | several | - | - | -
MET_Ltex: L-methionine diffusion extracellular to periplasm | L-methionine [extracellular space] <=> L-methionine [periplasm] | several | - | - | -
METt2rpp: L-methionine reversible transport via proton symport, periplasmatic | H+ [periplasm] + L-methionine [periplasm] <=> H+ [cytosol] + L-methionine [cytosol] | several | - | - | -
MG2tex: magnesium diffusion extracellular to periplasm | magnesium [extracellular space] <=> magnesium [periplasm] | several | - | - | -
MG2abcpp: magnesium transport via ABC system, periplasmatic | ATP [cytosol] + H2O [cytosol] + magnesium [periplasm] => ADP [cytosol] + H+ [cytosol] + magnesium [cytosol] + phosphate [cytosol] | several | - | - | -
MGt5pp: magnesium transport in/out via permease (no H+), periplasmatic | magnesium [cytosol] <=> magnesium [periplasm] | several | - | - | -
MISO_GLCtex: Misonidazole Glucuronide diffusion extracellular to periplasm | Misonidazole Glucuronide [extracellular space] <=> Misonidazole Glucuronide [periplasm] | several | - | - | -
MISOtex: Misonidazole diffusion extracellular to periplasm | Misonidazole [extracellular space] <=> Misonidazole [periplasm] | several | - | - | -
MK8tpp: Menaquinone Secretion/ Uptake (Menaquinone 8), periplasmatic | Menaquinone 8 [cytosol] <=> Menaquinone 8 [periplasm] | several | - | - | -
MQN8tex: Menaquinone 8 diffusion extracellular to periplasm | Menaquinone 8 [extracellular space] <=> Menaquinone 8 [periplasm] | several | - | - | -
MN2tex: Mn2+ diffusion extracellular to periplasm | Mn2+ [extracellular space] <=> Mn2+ [periplasm] | several | - | - | -
MNt2pp: manganese transport in via proton symport, periplasmatic | H+ [periplasm] + Mn2+ [periplasm] => H+ [cytosol] + Mn2+ [cytosol] | several | - | - | -
MQN7tex: Menaquinone 7 diffusion extracellular to periplasm | Menaquinone 7 [extracellular space] <=> Menaquinone 7 [periplasm] | several | - | - | -
MK7tepp: Menaquinone secretion (menaquinone 7), periplasmatic | Menaquinone 7 [periplasm] => Menaquinone 7 [cytosol] | several | - | - | -
MRPHN_3GLCtex: Morphine 3-Glucuronide diffusion extracellular to periplasm | Morphine 3-Glucuronide [extracellular space] <=> Morphine 3-Glucuronide [periplasm] | several | - | - | -
MRPHN_6GLCtex: Morphine 6-Glucuronide diffusion extracellular to periplasm | Morphine 6-Glucuronide [extracellular space] <=> Morphine 6-Glucuronide [periplasm] | several | - | - | -
MRPHNtex: Morphine diffusion extracellular to periplasm | Morphine [extracellular space] <=> Morphine [periplasm] | several | - | - | -
MTZ_GLCtex: Metronidazole Beta-D-Glucuronide diffusion extracellular to periplasm | Metronidazole Beta-D-Glucuronide [extracellular space] <=> Metronidazole Beta-D-Glucuronide [periplasm] | several | - | - | -
MTZtex: Metronidazole diffusion extracellular to periplasm | Metronidazole [extracellular space] <=> Metronidazole [periplasm] | several | - | - | -
NA1tex: Sodium diffusion extracellular to periplasm | Sodium [extracellular space] <=> Sodium [periplasm] | several | - | - | -
NACt2rpp: Nicotinic acid transport by proton symport reversible, periplasmatic | H+ [cytosol] + Nicotinate [cytosol] <=> H+ [periplasm] + Nicotinate [periplasm] | several | - | - | -
NACtex: Nicotinate diffusion extracellular to periplasm | Nicotinate [extracellular space] <=> Nicotinate [periplasm] | several | - | - | -
NAt3_1pp: Sodium Proton Antiporter (H:Na Is 1:1), periplasmatic | H+ [periplasm] + Sodium [cytosol] <=> H+ [cytosol] + Sodium [periplasm] | several | - | - | -
NCAMt2rpp: Nicotinamide transport by proton symport reversible, periplasmatic | H+ [cytosol] + Nicotinamide [cytosol] <=> H+ [periplasm] + Nicotinamide [periplasm] | several | - | - | -
NCAMtex: Nicotinamide diffusion extracellular to periplasm | Nicotinamide [extracellular space] <=> Nicotinamide [periplasm] | several | - | - | -
NH4tbpp: Transport of Ammonium ion, periplasmatic | Ammonium [periplasm] <=> Ammonium [cytosol] | several | - | - | -
NH4tex: Ammonium diffusion extracellular to periplasm | Ammonium [extracellular space] <=> Ammonium [periplasm] | several | - | - | -
NO3tex: Nitrate diffusion extracellular to periplasm | Nitrate [extracellular space] <=> Nitrate [periplasm] | several | - | - | -
NO3abcpp: nitrate transport via ABC system, periplasmatic | ATP [cytosol] + H2O [cytosol] + Nitrate [periplasm] => ADP [cytosol] + H+ [cytosol] + Nitrate [cytosol] + phosphate [cytosol] | several | 3.6.3.26 | - | -
NSLDP_M5_GLCtex: Nisoldipine (M5) Glucuronide diffusion extracellular to periplasm | Nisoldipine (M5) Glucuronide [extracellular space] <=> Nisoldipine (M5) Glucuronide [periplasm] | several | - | - | -
NSLDP_M5tex: Nisoldipine (M5) diffusion extracellular to periplasm | Nisoldipine (M5) [extracellular space] <=> Nisoldipine (M5) [periplasm] | several | - | - | -